Monobactam biosynthesis - Lycium barbarum (goji berry)
KEGG pathway lbb00261
Organism: Lycium barbarum (goji berry) (Eukaryotes > Plants > Eudicots > Nightshade family)
Genes are placed on KEGG's reference pathway by orthology. The organism may not use every step.
Class: Metabolism > Biosynthesis of other secondary metabolites

Reactions
L-Aspartate => 4-Phospho-L-aspartate. ATP + L-Aspartate <=> ADP + 4-Phospho-L-aspartate (R00480, EC 2.7.2.4). Catalysed by aspartate kinase: 132625855; bifunctional aspartokinase / homoserine dehydrogenase 1: 132606210, 132644688.
Sulfate => Adenylyl sulfate. ATP + Sulfate <=> Diphosphate + Adenylyl sulfate (R00529, EC 2.7.7.4). Catalysed by 3'-phosphoadenosine 5'-phosphosulfate synthase: 132610236, 132616830, 132608978.
Pyruvate + L-Aspartate 4-semialdehyde => (2S,4S)-4-Hydroxy-2,3,4,5-tetrahydrodipicolinate. L-Aspartate 4-semialdehyde + Pyruvate <=> (2S,4S)-4-Hydroxy-2,3,4,5-tetrahydrodipicolinate + H2O (R10147, EC 4.3.3.7). Catalysed by 4-hydroxy-tetrahydrodipicolinate synthase: 132617013.
(2S,4S)-4-Hydroxy-2,3,4,5-tetrahydrodipicolinate => 2,3,4,5-Tetrahydrodipicolinate. 2,3,4,5-Tetrahydrodipicolinate + NAD+ + H2O <=> (2S,4S)-4-Hydroxy-2,3,4,5-tetrahydrodipicolinate + NADH + H+ (R04198, EC 1.17.1.8). Catalysed by 4-hydroxy-tetrahydrodipicolinate reductase: 132598693, 132645197, 132645199.
(2S,4S)-4-Hydroxy-2,3,4,5-tetrahydrodipicolinate => 2,3,4,5-Tetrahydrodipicolinate. 2,3,4,5-Tetrahydrodipicolinate + NADP+ + H2O <=> (2S,4S)-4-Hydroxy-2,3,4,5-tetrahydrodipicolinate + NADPH + H+ (R04199, EC 1.17.1.8). Catalysed by 4-hydroxy-tetrahydrodipicolinate reductase: 132598693, 132645197, 132645199.

Other genes on the map
132625856: uncharacterized protein LOC132625856 [K00133; EC 1.2.1.11]
